# Protein biosynthesis > ribosome biogenesis > small ribosomal subunit (SSU) > SSU proteome > associated component RACK1

Organism: Eucalyptus grandis
Source: MapMan bin assignment (PLAZA 5.0)

Genes assigned to this bin (2):
- LOC104425826 (guanine nucleotide-binding protein subunit beta-like protein)
- LOC104422039 (guanine nucleotide-binding protein subunit beta-like protein)

Identifier: 17.1.3.1.33
Parent bin: Protein biosynthesis > ribosome biogenesis > small ribosomal subunit (SSU) > SSU proteome
